One subsystem of AGORA2 Lactobacillus kalixensis DSM 16043, a genome-scale metabolic model of Lactobacillus kalixensis DSM 16043, version 2.01: 4 reactions and 5 genes.
Reactions are grouped by the subsystem they have in other AGORA2 strains.

reaction | equation | compartment | EC | gene rule | PMID
Ferroxidase | 4 Fe2+ + 4 H+ + O2 -> 4 Fe3+ + 2 H2O | cytoplasm | 1.16.3.1 | FC46_RS02280 | -
GTP diphosphokinase | ATP + GTP -> AMP + Guanosine 3-diphosphate 5-triphosphate + H+ | cytoplasm | 2.7.6.5 | FC46_RS03665 or FC46_RS00595 or FC46_RS05270 | -
Riboflavin Kinase | ATP + Riboflavin -> ADP + FMN + H+ | cytoplasm | 2.7.1.26 | FC46_RS03520 and FC46_RS03520 | -
FMN Adenylyltransferase | ATP + FMN + H+ -> FAD + Diphosphate | cytoplasm | 2.7.7.2 | FC46_RS03520 and FC46_RS03520 | -

Subsystem: Vitamin B2 metabolism